Target: Stk10
Organism: Rattus norvegicus (translated from human by orthology)
Identifier: H9KVF6

Regulation collected from pathway and interaction resources:
1. Stk10 acts on Stk10 [HINT, HPRD, HPRD-phos, IntAct, Lit-BM-17, iPTMnet; PMID 17192257, 18239682, 23088519, 26501955, 18669648, 19413330, 19651622, 19664994, 20068231]
2. Mark3 acts on Stk10 [Kinexus; PMID 15319445]
3. Pim1 (Serine/threonine-protein kinase pim-1) acts on Stk10 [Kinexus; PMID 15319445]
4. Stk11 (Serine/threonine-protein kinase STK11) acts on Stk10 [Kinexus; PMID 14976552]
5. Signalling regulators without a cited paper, each acts on Stk10: Mapk1 [iPTMnet]
6. A0A0G2JSI8 regulates transcription of Stk10 [HTRIdb; PMID 20610535]